# Benzoate degradation - Caminicella sporogenes
KEGG pathway cspo00362
Organism: Caminicella sporogenes (Prokaryotes > Bacteria > Clostridia > Caminicella)
The steps and any description are KEGG's general ones. This genome's genes are matched to them by orthology.
Class: Metabolism > Xenobiotics biodegradation and metabolism

## Reactions
- (S)-3-Hydroxybutanoyl-CoA => Acetoacetyl-CoA. (S)-3-Hydroxybutanoyl-CoA + NADP+ <=> Acetoacetyl-CoA + NADPH + H+ (R01976, EC 1.1.1.157). Catalysed by 3-hydroxybutyryl-CoA dehydrogenase: QNI18_03485.
- Acetoacetyl-CoA => Acetyl-CoA. 2 Acetyl-CoA <=> CoA + Acetoacetyl-CoA (R00238, EC 2.3.1.9). Catalysed by acetyl-CoA C-acetyltransferase: QNI18_01010.
- Glutaconyl-1-CoA => Crotonoyl-CoA. Glutaconyl-1-CoA <=> Crotonoyl-CoA + CO2 (R03028, EC 1.3.8.6, 7.2.4.5). Catalysed by carboxybiotin decarboxylase: QNI18_03265; glutaconyl-CoA/methylmalonyl-CoA decarboxylase subunit gamma: QNI18_03270; glutaconyl-CoA/methylmalonyl-CoA decarboxylase subunit delta: QNI18_03275.
